A KEGG organism pathway
Organism: Devosia algicola (Prokaryotes > Bacteria > Alphaproteobacteria > Devosia)
Derived from the reference map by orthology, which does not show that the pathway is active here.

[Reactions]
4-Amino-5-hydroxymethyl-2-methylpyrimidine diphosphate + 2-(2-Carboxy-4-methylthiazol-5-yl)ethyl phosphate => Thiamin monophosphate. 4-Amino-5-hydroxymethyl-2-methylpyrimidine diphosphate + 2-(2-Carboxy-4-methylthiazol-5-yl)ethyl phosphate <=> Thiamin monophosphate + Diphosphate + CO2 (R10712, EC 2.5.1.3). Catalysed by thiamine-phosphate pyrophosphorylase: PSQ19_09810.
Thiamine => Thiamin diphosphate. ATP + Thiamine <=> AMP + Thiamin diphosphate (R00619, EC 2.7.6.2). Catalysed by thiamine pyrophosphokinase: PSQ19_09590.
4-Amino-5-hydroxymethyl-2-methylpyrimidine diphosphate + 4-Methyl-5-(2-phosphooxyethyl)thiazole => Thiamin monophosphate. 4-Amino-5-hydroxymethyl-2-methylpyrimidine diphosphate + 4-Methyl-5-(2-phosphooxyethyl)thiazole <=> Diphosphate + Thiamin monophosphate (R03223, EC 2.5.1.3). Catalysed by thiamine-phosphate pyrophosphorylase: PSQ19_09810.
Thiamin diphosphate => Thiamin triphosphate. Thiamin diphosphate + ADP <=> Thiamin triphosphate + AMP (R11319, EC 2.7.4.3). Catalysed by adenylate kinase: PSQ19_03015.
[Enzyme]-cysteine + L-Cysteine => [Enzyme]-S-sulfanylcysteine. [Enzyme]-cysteine + L-Cysteine <=> [Enzyme]-S-sulfanylcysteine + L-Alanine (R07460, EC 2.8.1.7). Catalysed by cysteine desulfurase: PSQ19_04775.

Name of this pathway: Thiamine metabolism - Devosia algicola
KEGG pathway dag00730
Class: Metabolism > Metabolism of cofactors and vitamins
